Phenylalanine metabolism - Vescimonas fastidiosa
KEGG pathway vfa00360
Organism: Vescimonas fastidiosa (Prokaryotes > Bacteria > Clostridia > Vescimonas)
Derived from the reference map by orthology, which does not show that the pathway is active here.
Class: Metabolism > Amino acid metabolism

Reactions
(3S)-3-Hydroxyadipyl-CoA => 3-Oxoadipyl-CoA. (3S)-3-Hydroxyadipyl-CoA + NAD+ <=> 3-Oxoadipyl-CoA + NADH + H+ (R06941, EC 1.1.1.157). Catalysed by 3-hydroxybutyryl-CoA dehydrogenase: MM35RIKEN_02190.
Phenylpyruvate <=> L-Phenylalanine. L-Phenylalanine + 2-Oxoglutarate <=> Phenylpyruvate + L-Glutamate (R00694, EC 2.6.1.1). Catalysed by aspartate aminotransferase: aspB (MM35RIKEN_11330); aspartate aminotransferase: MM35RIKEN_06880.
